stearate biosynthesis I (animals and fungi) in Pleurocladia lacustris
Subsystem of phaeogem Pleurocladia lacustris, a genome-scale metabolic model of Pleurocladia lacustris. It holds 4 reactions and 21 genes.

reaction | equation | compartment | EC | gene rule | PMID
3-hydroxystearoyl-dehydratase | (3R)-3-hydroxyoctadecanoyl-CoA → (2E)-octadec-2-enoyl-CoA + H2O | cytosol | - | (P_lacustris_contig196_5531_1) or (P_lacustris_contig168_4300_1) or (P_lacustris_contig839_14925_1) | -
Palmitate:CoA ligase (AMP-forming) | palmitate + CoA + ATP → palmitoyl-CoA + diphosphate + AMP | cytosol | - | (P_lacustris_contig153_3540_1) or (P_lacustris_contig133_2345_1) or (P_lacustris_contig146_3150_1) or (P_lacustris_contig665_13248_1) or (P_lacustris_contig1268_1938_1) or (P_lacustris_contig731_13944_1) or (P_lacustris_contig1156_1197_1) or (P_lacustris_contig1037_384_1) or (P_lacustris_contig1220_1655_1) | -
rxn07572 | malonyl-CoA + palmitoyl-CoA + H+ → 3-oxooctadecanoyl-CoA + CO2 + CoA | cytosol | - | (P_lacustris_contig750_14124_1) or (P_lacustris_contig1686_4342_1) or (P_lacustris_contig143_3000_1) or (P_lacustris_contig1157_1203_1) or (P_lacustris_contig760_14211_1) or (P_lacustris_contig189_5201_1) | -
fatty-acid-CoA thioesterase (octadecanoate) | stearoyl-CoA + H2O → H+ + stearate + CoA | cytosol | - | (P_lacustris_contig127_1954_1) or (P_lacustris_contig422_10309_1) or (P_lacustris_contig200_5764_1) | -